A KEGG organism pathway
Organism: Pseudochaenichthys georgianus (South Georgia icefish) (Eukaryotes > Animals > Fishes > other Teleostei)
Genes are placed on KEGG's reference pathway by orthology. The organism may not use every step.

Interactions and regulation (reference wiring, genes placed by orthology)
- pex1 is linked to pex6 (relation type not given).
- pex6 is linked to pex26 (relation type not given).
- pex13 is linked to pex14 (relation type not given).
- pex5/pex5la is linked to pex14 (relation type not given).

Genes
- 117440226: isocitrate dehydrogenase [K00031; EC 1.1.1.42]
- idh1 (117444211): isocitrate dehydrogenase [NADP] cytoplasmic [K00031; EC 1.1.1.42]
- idh2 (117448114): isocitrate dehydrogenase [NADP], mitochondrial [K00031; EC 1.1.1.42]
- acox3 (117442498): peroxisomal acyl-coenzyme A oxidase 3 [K00232; EC 1.3.3.6]
- acox1 (117447028): peroxisomal acyl-coenzyme A oxidase 1 isoform X1 [K00232; EC 1.3.3.6]
- 117452809: D-amino-acid oxidase [K00273; EC 1.4.3.3]
- pipox (117456955): sarcosine oxidase / L-pipecolate oxidase [K00306; EC 1.5.3.1, 1.5.3.7]
- phyh (117439126): phytanoyl-CoA hydroxylase [K00477; EC 1.14.11.18]
- cratb (117455206): carnitine O-acetyltransferase b [K00624; EC 2.3.1.7]
- gnpat2 (117440113): glyceronephosphate O-acyltransferase [K00649; EC 2.3.1.42]
- 117447318: bile acid-CoA:amino acid N-acyltransferase [K00659; EC 2.3.1.65, 3.1.2.27, 3.1.2.2]
- agps (117467057): alkyldihydroxyacetonephosphate synthase [K00803; EC 2.5.1.26]
- agxta (117445095): alanine--glyoxylate and serine--pyruvate aminotransferase a [K00830; EC 2.6.1.44, 2.6.1.45, 2.6.1.51]
- agxtb (117461705): alanine--glyoxylate and serine--pyruvate aminotransferase b [K00830; EC 2.6.1.44, 2.6.1.45, 2.6.1.51]
- mvk (117452530): mevalonate kinase [K00869; EC 2.7.1.36]
- mlycd (117447920): malonyl-CoA decarboxylase [K01578; EC 4.1.1.9]
- hmgcll1 (117459862): 3-hydroxy-3-methylglutaryl-CoA lyase, cytoplasmic isoform X1 [K01640; EC 4.1.3.4]
- hmgcl (117467606): hydroxymethylglutaryl-CoA lyase, mitochondrial isoform X1 [K01640; EC 4.1.3.4]
- amacr (117443414): alpha-methylacyl-CoA racemase [K01796; EC 5.1.99.4]
- acsl1a (117447400): long-chain-fatty-acid--CoA ligase 1a isoform X1 [K01897; EC 6.2.1.3]
- acsl2 (117451973): long-chain-fatty-acid--CoA ligase 1 [K01897; EC 6.2.1.3]
- acsl4a (117453356): long-chain-fatty-acid--CoA ligase 4 [K01897; EC 6.2.1.3]
- 117453830: long-chain-fatty-acid--CoA ligase 1-like isoform X1 [K01897; EC 6.2.1.3]
- acsl3a (117457871): long-chain-fatty-acid--CoA ligase 3a isoform X1 [K01897; EC 6.2.1.3]
- acsl6 (117458335): long-chain-fatty-acid--CoA ligase 6 isoform X1 [K01897; EC 6.2.1.3]
- acsl3b (117462229): long-chain-fatty-acid--CoA ligase 3b [K01897; EC 6.2.1.3]
- acsl5 (117464913): long-chain-fatty-acid--CoA ligase 5 isoform X1 [K01897; EC 6.2.1.3]
- nudt12 (117452482): NAD+ diphosphatase [K03426; EC 3.6.1.22]
- cat (117448055): catalase [K03781; EC 1.11.1.6]
- sod2 (117440303): superoxide dismutase, Fe-Mn family [K04564; EC 1.15.1.1]
- sod1 (117458220): superoxide dismutase, Cu-Zn family [K04565; EC 1.15.1.1]
- abcd2 (117468387): ATP-binding cassette sub-family D member 2-like [K05676; EC 7.6.2.4]
- 117466080: ATP-binding cassette sub-family D member 3-like isoform X1 [K05677; EC 7.6.2.4]
- abcd4 (117439823): ATP-binding cassette sub-family D member 4 [K05678; EC 7.6.2.8]
- pex2 (117465745): peroxin-2 [K06664; EC 2.3.2.27, 2.3.2.36]
- acaa1 (117450499): 3-ketoacyl-CoA thiolase, peroxisomal [K07513; EC 2.3.1.16]
- ehhadh (117466946): peroxisomal bifunctional enzyme [K07514; EC 4.2.1.17, 1.1.1.35, 5.3.3.8]
- pecr (117462278): peroxisomal trans-2-enoyl-CoA reductase [K07753; EC 1.3.1.38]
- ephx2 (117442017): soluble epoxide hydrolase / lipid-phosphate phosphatase [K08726; EC 3.3.2.10, 3.1.3.76]
- 117440145: very long-chain acyl-CoA synthetase-like isoform X1 [K08746; EC 6.2.1.-, 6.2.1.3]
- zgc:101540 (117447995): hsFATP2a_ACSVL_like domain-containing protein [K08746; EC 6.2.1.-, 6.2.1.3]
- 117448056: very long-chain acyl-CoA synthetase-like [K08746; EC 6.2.1.-, 6.2.1.3]
- 117448057: very long-chain acyl-CoA synthetase-like [K08746; EC 6.2.1.-, 6.2.1.3]
- 117465201: LOW QUALITY PROTEIN: very long-chain acyl-CoA synthetase-like [K08746; EC 6.2.1.-, 6.2.1.3]
- 117465211: very long-chain acyl-CoA synthetase-like [K08746; EC 6.2.1.-, 6.2.1.3]
- scp2a (117462473): sterol carrier protein 2 [K08764; EC 2.3.1.176]
- dhrs4 (117463393): dehydrogenase/reductase SDR family member 4 [K11147; EC 1.1.-.-]
- prdx5 (117458478): peroxiredoxin 5 [K11187; EC 1.11.1.24]
- hao1 (117451373): (S)-2-hydroxy-acid oxidase [K11517; EC 1.1.3.15]
- hao2 (117466976): (S)-2-hydroxy-acid oxidase [K11517; EC 1.1.3.15]
- acot8 (117443159): acyl-coenzyme A thioesterase 8 [K11992; EC 3.1.2.27]
- hacl1 (117461424): 2-hydroxyacyl-CoA lyase [K12261; EC 4.1.2.63]
- hsd17b4 (117451981): peroxisomal multifunctional enzyme type 2 [K12405; EC 1.1.1.-, 4.2.1.107, 4.2.1.119]
- ech1 (117457130): Delta3,5-Delta2,4-dienoyl-CoA isomerase [K12663; EC 5.3.3.21]
- decr2 (117464823): 2,4-dienoyl-CoA reductase [(3E)-enoyl-CoA-producing], peroxisomal [K13237; EC 1.3.1.124]
- 117442600: phosphomevalonate kinase [K13273; EC 2.7.4.2]
- prdx2 (117451964): peroxiredoxin-2 [K13279; EC 1.11.1.24]
- prdx1 (117462243): peroxiredoxin-1 [K13279; EC 1.11.1.24]
- 117460910: glutathione S-transferase kappa 1 [K13299; EC 2.5.1.18]
- 117461037: glutathione S-transferase kappa 1 [K13299; EC 2.5.1.18]
- pex3 (117444255): peroxisomal biogenesis factor 3 [K13336]
- 117462770: peroxin-19 [K13337]
- pex1 (117455474): peroxisome biogenesis factor 1 [K13338; EC 3.6.4.-]
- pex6 (117449972): peroxisome assembly factor 2 isoform X1 [K13339; EC 3.6.4.-]
- pex26 (117439136): peroxin-26 [K13340]
- pex5 (117440671): peroxisomal biogenesis factor 5 isoform X1 [K13342]
- pex5la (117445185): LOW QUALITY PROTEIN: PEX5-related protein [K13342]
- pex14 (117449720): peroxisomal membrane protein PEX14 isoform X1 [K13343]
- pex13 (117460113): peroxin-13 [K13344]
- pex12 (117443614): peroxin-12 [K13345]
- pex10 (117449809): peroxin-10 [K13346; EC 2.3.2.27]
- mpv17 (117439956): protein Mpv17 [K13348]
- mpv17l2 (117445206): protein Mpv17 [K13348]
- 117454013: mpv17-like protein [K13349]
- pxmp4 (117446966): peroxisomal membrane protein 4 [K13350]
- pex11a (117447842): peroxisomal membrane protein 11A [K13351]
- pex11b (117455615): peroxisomal membrane protein 11B [K13352]
- pex11g (117445520): peroxisomal membrane protein 11C [K13353]
- slc25a17l (117450777): peroxisomal membrane protein PMP34 [K13354]
- slc25a17 (117451770): peroxisomal membrane protein PMP34 [K13354]
- nudt7 (117447552): peroxisomal coenzyme A diphosphatase NUDT7 [K17879; EC 3.6.1.77]

This pathway is Peroxisome - Pseudochaenichthys georgianus (South Georgia icefish).
KEGG pathway pgeo04146
Class: Cellular Processes > Transport and catabolism
